Pathway: Integrin signaling - Temnothorax longispinosus
KEGG pathway tln04518
Organism: Temnothorax longispinosus (Eukaryotes > Animals > Insects > Hymenoptera)
Projected from a reference pathway through KEGG orthologs, so not all of it need apply to this organism.
Only part of this genome's gene assignments is listed here.

## Interactions and regulation (reference wiring, genes placed by orthology)
- Wb group (Wb, Lana, Lanb1, Lanb2) activates Mys/139807987 [ITGB1].
- Col4a1 group (Col4a1, 139809468 [COL2A], 139815636 [COL4A], 139815166 [COL9A]) activates Mys/139807987 [ITGB1].
- Wb group activates Mys/139807987 [ITGB1].
- Col4a1 group activates Mys/139807987 [ITGB1].
- Wb group activates Mys/139807987 [ITGB1].
- Tsp activates Mys/139807987 [ITGB1].
- Wb group activates Mys/139807987 [ITGB1].
- 139814428 [FBN1] activates Mys/139807987 [ITGB1].
- Tsp activates Mys/139807987 [ITGB1].
- Col4a1 group activates Mys/139807987 [ITGB1].
- Col4a1 group activates Mys/139807987 [ITGB1].
- Wb group activates the complex of Mys/139807987 [ITGB1] + Mew.
- Tsp activates Mys/139807987 [ITGB1].
- Tsp group (Col4a1, Tsp, Wb, Lana, Lanb1, Lanb2, 139809468 [COL2A], 139815636 [COL4A], 139815166 [COL9A], 139814428 [FBN1]) activates the complex of Mys/139807987 [ITGB1] + Mew/139809170 [ITGA8].
- The complex of Mys/139807987 [ITGB1] + Mew/139809170 [ITGA8] activates Cher/Jbug, Rhea, Vinc, Pax, Actn, 139811158 [FERMT2], the complex of Parvin + Stck + Ilk, Fak and Src64b.
- Pax activates 139816693 [ACTB_G1]/139820128 [ACTB_G1]/139820129 [ACTB_G1].
- Vinc activates 139816693 [ACTB_G1]/139820128 [ACTB_G1]/139820129 [ACTB_G1].
- Rhea activates 139816693 [ACTB_G1]/139820128 [ACTB_G1]/139820129 [ACTB_G1].
- Cher/Jbug activates 139816693 [ACTB_G1]/139820128 [ACTB_G1]/139820129 [ACTB_G1].
- The complex of Parvin + Stck + Ilk activates 139816693 [ACTB_G1]/139820128 [ACTB_G1]/139820129 [ACTB_G1].
- Actn activates 139816693 [ACTB_G1]/139820128 [ACTB_G1]/139820129 [ACTB_G1].
- Src64b activates Pi3k21b/Pi3k92e.
- Pi3k21b/Pi3k92e indirectly activates Akt.
- Akt activates Tor by phosphorylation.
- Fak activates Pi3k21b/Pi3k92e.
- Ilk inhibits 139818036 [GSK3B] by phosphorylation.
- Ilk activates Akt by phosphorylation.
- 139818036 [GSK3B] inhibits 139813542 [CTNNB1] by phosphorylation.
- 139813542 [CTNNB1] indirectly activates Cycd.
- Mtl/Rac1/139815542 [RAC1] indirectly activates 139816693 [ACTB_G1]/139820128 [ACTB_G1]/139820129 [ACTB_G1].
- 139821666 [CDC42] indirectly activates 139816693 [ACTB_G1]/139820128 [ACTB_G1]/139820129 [ACTB_G1].

## Genes
- Pi3k92e (139812458): phosphatidylinositol-4,5-bisphosphate 3-kinase catalytic subunit alpha/beta/delta [K00922; EC 2.7.1.153]
- 139813542: catenin beta 1 [K02105]
- Pi3k21b (139816758): phosphoinositide-3-kinase regulatory subunit alpha/beta/delta [K02649]
- 139818036: glycogen synthase kinase 3 beta [K03083; EC 2.7.11.26]
- Egfr (139809931): epidermal growth factor receptor [K04361; EC 2.7.10.1]
- Mtl (139810618): Ras-related C3 botulinum toxin substrate 1 [K04392]
- 139815542: Ras-related C3 botulinum toxin substrate 1 [K04392]
- Rac1 (139820472): Ras-related C3 botulinum toxin substrate 1 [K04392]
- 139821666: cdc42 homolog [K04393]
- Cher (139812453): filamin-A [K04437]
- Jbug (139819922): filamin-A [K04437]
- Akt (139808806): RAC serine/threonine-protein kinase [K04456; EC 2.7.11.1]
- Tsp (139818201): thrombospondin 2/3/4/5 [K04659]
- Pvr (139810729): FMS-like tyrosine kinase 1 [K05096; EC 2.7.10.1]
- Lanb2 (139821038): laminin, gamma 1 [K05635]
- Lanb1 (139819882): laminin, beta 1 [K05636]
- Wb (139820288): laminin, alpha 1/2 [K05637]
- 139816693: actin related protein 1 [K05692]
- 139820128: actin, muscle [K05692]
- 139820129: actin-5, muscle-specific [K05692]
- Actn (139810683): actinin alpha 1/4 [K05699]
- Vinc (139812588): vinculin [K05700]
- Src64b (139810976): tyrosine-protein kinase Src [K05704; EC 2.7.10.2]
- 139807987: integrin beta 1 [K05719]
- Mys (139821673): integrin beta 1 [K05719]
- Fak (139820645): focal adhesion kinase 1 [K05725; EC 2.7.10.2]
- Pax (139822467): paxillin [K05760]
- Col4a1 (139815635): collagen type IV alpha [K06237]
- 139815636: collagen type IV alpha [K06237]
- Lana (139822006): laminin, alpha 3/5 [K06240]
- Rhea (139819959): talin [K06271]
- Ilk (139820778): integrin-linked kinase [K06272; EC 2.7.11.1]
- Parvin (139815745): parvin [K06275]
- Mew (139819686): integrin alpha 7 [K06583]
- 139809170: integrin alpha 8 [K06584]
- 139814428: fibrillin 1 [K06825]
- Tor (139809071): serine/threonine-protein kinase mTOR [K07203; EC 2.7.11.1]
- 139815166: collagen type IX alpha [K08131]
- Cycd (139818720): G1/S-specific cyclin-D2 [K10151]
- 139811158: kindlin 2 [K17083]
- 139809468: collagen type II alpha [K19719]
- Stck (139813412): LIM and senescent cell antigen-like-containing domain protein 1/2 [K23354]
